Alternate Carbon Metabolism in Glaciecola pallidula DSM 14239 ACAM 615
Subsystem of EMBL GEMs Glaciecola pallidula DSM 14239 ACAM 615, a genome-scale metabolic model of Glaciecola pallidula DSM 14239 ACAM 615. It holds 79 reactions and 73 genes.
The model file names no subsystems; reactions are grouped by the subsystem or pathway that their identifiers have in BiGG, VMH, KEGG or MetaCyc, so a group may be only a fragment of its pathway.

reaction | equation | compartment | EC | gene rule | PMID
A5PISO: Arabinose-5-phosphate isomerase | D-Ribulose 5-phosphate <-> D-Arabinose 5-phosphate | cytosol | 5.3.1.13 | WP_026843816.1 | -
ACM6PH: N-acetylmuramate 6-phosphate hydrolase | N-acetylmuramate 6-phosphate + H2O -> N-Acetyl-D-glucosamine 6-phosphate + D-Lactate | cytosol | 4.2.1.126 | WP_006011627.1 | -
AGDC: N-acetylglucosamine-6-phosphate deacetylase | N-Acetyl-D-glucosamine 6-phosphate + H2O -> Acetate + D-Glucosamine 6-phosphate | cytosol | 3.5.1.25 | WP_006008143.1 or WP_006009757.1 | -
ADNUC: Adenosine hydrolase | Adenosine + H2O -> Adenine + D-Ribose | cytosol | 3.2.2.8 | WP_006008936.1 or WP_006012718.1 | -
RBK: Ribokinase | ATP + D-Ribose -> ADP + H+ + Alpha-D-Ribose 5-phosphate | cytosol | 2.7.1.15 | WP_026843704.1 | -
ALCD1: Alcohol dehydrogenase (methanol) | Methanol + Nicotinamide adenine dinucleotide <-> Formaldehyde + H+ + Nicotinamide adenine dinucleotide - reduced | cytosol | 1.1.1.244 | WP_006014078.1 | -
ALCD19: Alcohol dehydrogenase (glycerol) | D-Glyceraldehyde + H+ + Nicotinamide adenine dinucleotide - reduced <-> Glycerol + Nicotinamide adenine dinucleotide | cytosol | 1.1.1.72 | WP_006011650.1 or WP_006011907.1 or WP_006014078.1 | -
GLYK: Glycerol kinase | ATP + Glycerol -> ADP + Glycerol 3-phosphate + H+ | cytosol | 2.7.1.30 | WP_006008623.1 or WP_006014569.1 | -
G3PD2: Glycerol-3-phosphate dehydrogenase (NADP) | Glycerol 3-phosphate + Nicotinamide adenine dinucleotide phosphate <-> Dihydroxyacetone phosphate + H+ + Nicotinamide adenine dinucleotide phosphate - reduced | cytosol | 1.1.1.94 | WP_006011199.1 | -
ALKP: Alkaline phosphatase | Dihydroxyacetone phosphate + H2O -> Dihydroxyacetone + Phosphate | cytosol | 3.1.3.2 | WP_006009627.1 or WP_006012466.1 | -
ALCD4: Alcohol dehydrogenase (butanol) | Nicotinamide adenine dinucleotide + Butanol <-> Butanal + H+ + Nicotinamide adenine dinucleotide - reduced | cytosol | 1.1.1, 1.1.1.- | WP_006008541.1 or WP_006014078.1 | -
ALDD4: Aldehyde dehydrogenase (butanal, NAD) | Butanal + H2O + Nicotinamide adenine dinucleotide -> Butyrate (n-C4:0) + 2 H+ + Nicotinamide adenine dinucleotide - reduced | cytosol | - | WP_006014133.1 | -
ALDD3y: Aldehyde dehydrogenase (propanal, NADP) | H2O + Nicotinamide adenine dinucleotide phosphate + Propanal -> 2 H+ + Nicotinamide adenine dinucleotide phosphate - reduced + Propionate (n-C3:0) | cytosol | - | WP_006014094.1 | -
ACCOAL: Acetate-CoA ligase (ADP-forming) | ATP + Coenzyme A + Propionate (n-C3:0) -> ADP + Phosphate + Propanoyl-CoA | cytosol | 6.2.1.13 | WP_006013828.1 | -
MCITS: 2-methylcitrate synthase | H2O + Oxaloacetate + Propanoyl-CoA -> 2-Methylcitrate + Coenzyme A + H+ | cytosol | 2.3.3.5 | WP_006014720.1 | -
MCITD: 2-methylcitrate dehydratase | 2-Methylcitrate -> Cis-2-Methylaconitate + H2O | cytosol | 4.2.1.79 | WP_006008818.1 | -
MICITDr: 2-methylisocitrate dehydratase | Cis-2-Methylaconitate + H2O <-> Methylisocitrate | cytosol | 4.2.1.99 | WP_006011675.1 or WP_006012989.1 or WP_006014714.1 | -
MCITL2: Methylisocitrate lyase | Methylisocitrate <-> Pyruvate + Succinate | cytosol | 4.1.3.30 | WP_006014724.1 | -
DDPGALA: 2-dehydro-3-deoxy-6-phosphogalactonate aldolase | 2-Dehydro-3-deoxy-D-galactonate 6-phosphate <-> Glyceraldehyde 3-phosphate + Pyruvate | cytosol | 4.1.2.55 | - | -
OCOAT2r: 3-oxoacid CoA-transferase (Succinyl-CoA: 3-methylbutanoate) | Succinyl-CoA + 3-Methylbutanoic acid <-> Succinate + Isovaleryl-CoA | cytosol | - | - | -
VOR1b: 4-methyl-2-oxopentaoate dehydrogenase (ferredoxin) | 4-Methyl-2-oxopentanoate + Coenzyme A + Ferredoxin (oxidized form 4:2) <-> CO2 + H+ + Isovaleryl-CoA + Ferredoxin (reduced form 4:2) | cytosol | - | - | -
POR3b: Pyruvate synthase | 2-Oxobutanoate + Coenzyme A + Ferredoxin (oxidized form 4:2) <-> CO2 + H+ + Propanoyl-CoA + Ferredoxin (reduced form 4:2) | cytosol | - | - | -
VOR2b: 3-methyl-2-oxobutanoate dehydrogenase (ferredoxin) | 3-Methyl-2-oxobutanoate + Coenzyme A + Ferredoxin (oxidized form 4:2) <-> CO2 + H+ + Isobutyryl-CoA + Ferredoxin (reduced form 4:2) | cytosol | - | - | -
ALLTAMH: Allantoate amidohydrolase | Allantoate + 2 H+ + 2 H2O -> CO2 + 2 Ammonium + (-)-Ureidoglycolate | cytosol | 3.5.3.9 | WP_006009162.1 | -
ARABDI: L-fucose isomerase | D Arabinose <-> D-Ribulose | cytosol | 5.3.1.3 | WP_006013243.1 | -
CDGUNPD: 3,5-cyclic-nucleotide phosphodiesterase | H2O + Cyclic diguanosine monophosphate -> H+ + 5-Phosphoguanylyl(3->5)guanosine | cytosol | - | WP_006008292.1 or WP_006008858.1 or WP_006010624.1 or WP_006010650.1 or WP_006011269.1 or WP_006014659.1 or WP_006014705.1 or WP_026843559.1 or WP_026843833.1 or WP_081697516.1 | -
CYTDH: Cytidine hydrolase | Cytidine + H2O -> Cytosine + D-Ribose | cytosol | 3.2.2.8 | WP_006008936.1 or WP_006012718.1 | -
DRBK: Deoxyribokinase | ATP + Deoxyribose -> 2-Deoxy-D-ribose 5-phosphate + ADP + H+ | cytosol | 2.7.1.15 | WP_026843704.1 | -
DRPA: Deoxyribose-phosphate aldolase | 2-Deoxy-D-ribose 5-phosphate -> Acetaldehyde + Glyceraldehyde 3-phosphate | cytosol | 4.1.2.4 | - | -
ALDD2x: Aldehyde dehydrogenase (acetaldehyde, NAD) | Acetaldehyde + H2O + Nicotinamide adenine dinucleotide -> Acetate + 2 H+ + Nicotinamide adenine dinucleotide - reduced | cytosol | 1.2.1.5 | WP_006008671.1 or WP_006011635.1 or WP_006014094.1 or WP_006014133.1 | -
ALDD2y: Aldehyde dehydrogenase (acetaldehyde, NADP) | Acetaldehyde + H2O + Nicotinamide adenine dinucleotide phosphate -> Acetate + 2 H+ + Nicotinamide adenine dinucleotide phosphate - reduced | cytosol | 1.2.1.5 | WP_006014094.1 | -
FAO4: Fatty acid oxidation (Butanoyl-CoA ) | Butanoyl-CoA + Flavin adenine dinucleotide oxidized + H2O + Nicotinamide adenine dinucleotide -> Acetoacetyl-CoA + Flavin adenine dinucleotide reduced + H+ + Nicotinamide adenine dinucleotide - reduced | cytosol | - | WP_006009816.1 and WP_006012137.1 | -
FRUK: Fructose-1-phosphate kinase | ATP + D-Fructose 1-phosphate -> ADP + D-Fructose 1,6-bisphosphate + H+ | cytosol | 2.7.1.56 | - | -
GALCTD: Galactarate dehydratase | D-Galactarate -> 5-Dehydro-4-deoxy-D-glucarate + H2O | cytosol | 4.2.1.42 | - | -
GLCRAL: 5-dehydro-4-deoxyglucarate aldolase | 5-Dehydro-4-deoxy-D-glucarate -> 2-Hydroxy-3-oxopropanoate + Pyruvate | cytosol | 4.1.2.20 | WP_006008897.1 | -
HPYRI: Hydroxypyruvate isomerase | Hydroxypyruvate <-> 2-Hydroxy-3-oxopropanoate | cytosol | 5.3.1.22 | - | -
GALCTND: Galactonate dehydratase | D-Galactonate -> 2-Dehydro-3-deoxy-D-galactonate + H2O | cytosol | 4.2.1.6 | WP_006008158.1 | -
DDGALK: 2-dehydro-3-deoxygalactonokinase | 2-Dehydro-3-deoxy-D-galactonate + ATP -> 2-Dehydro-3-deoxy-D-galactonate 6-phosphate + ADP + H+ | cytosol | 2.7.1.58 | WP_006015385.1 | -
GALS3: A-galactosidase (melibiose) | H2O + Melibiose -> D-Galactose + D-Glucose | cytosol | 3.2.1.22 | WP_006010209.1 or WP_006015389.1 | -
GALKr: Galactokinase | ATP + D-Galactose <-> ADP + Alpha-D-Galactose 1-phosphate + H+ | cytosol | 2.7.1.6 | WP_026843603.1 | -
UGLT: UDPglucose--hexose-1-phosphate uridylyltransferase | Alpha-D-Galactose 1-phosphate + UDPglucose <-> D-Glucose 1-phosphate + UDPgalactose | cytosol | 2.7.7.12 | WP_006015407.1 | -
MLTP1: Maltodextrin phosphorylase (maltopentaose) | Maltopentaose + Phosphate <-> D-Glucose 1-phosphate + Maltotetraose | cytosol | 2.4.1.1 | WP_081585820.1 | -
MLTP2: Maltodextrin phosphorylase (maltohexaose) | Maltohexaose + Phosphate <-> D-Glucose 1-phosphate + Maltopentaose | cytosol | 2.4.1.1 | WP_081585820.1 | -
MLTP3: Maltodextrin phosphorylase (maltoheptaose) | Maltoheptaose + Phosphate <-> D-Glucose 1-phosphate + Maltohexaose | cytosol | 2.4.1.1 | WP_081585820.1 | -
PGMT: Phosphoglucomutase | D-Glucose 1-phosphate <-> D-Glucose 6-phosphate | cytosol | 5.4.2.5 | WP_006009410.1 or WP_006012404.1 | -
AMALT4: Amylomaltase (maltohexaose) | Maltose + Maltohexaose -> D-Glucose + Maltoheptaose | cytosol | 2.4.1.25 | WP_006010366.1 | -
MLTG5: Maltodextrin glucosidase (maltoheptaose) | H2O + Maltoheptaose -> D-Glucose + Maltohexaose | cytosol | 3.2.1.20 | WP_006010209.1 | -
MLTG4: Maltodextrin glucosidase (maltohexaose) | H2O + Maltohexaose -> D-Glucose + Maltopentaose | cytosol | 3.2.1.20 | WP_006010209.1 | -
AMALT3: Amylomaltase (maltopentaose) | Maltose + Maltopentaose -> D-Glucose + Maltohexaose | cytosol | 2.4.1.25 | WP_006010366.1 | -
MLTG3: Maltodextrin glucosidase (maltopentaose) | H2O + Maltopentaose -> D-Glucose + Maltotetraose | cytosol | 3.2.1.74 | WP_006010209.1 | -
AMALT2: Amylomaltase (maltotetraose) | Maltose + Maltotetraose -> D-Glucose + Maltopentaose | cytosol | 2.4.1.25 | WP_006010366.1 | -
MLTG2: Maltodextrin glucosidase (maltotetraose) | H2O + Maltotetraose -> D-Glucose + Maltotriose | cytosol | - | WP_006010209.1 | -
AMALT1: Amylomaltase (maltotriose) | Maltose + Maltotriose -> D-Glucose + Maltotetraose | cytosol | 2.4.1.25 | WP_006010366.1 | -
MLTG1: Maltodextrin glucosidase (maltotriose) | H2O + Maltotriose -> D-Glucose + Maltose | cytosol | 3.2.1.20 | WP_006010209.1 | -
MTI: Maltose trehalose isomerase | Trehalose <-> Maltose | cytosol | 5.4.99.16 | WP_026843573.1 | -
UDPG4E: UDPglucose 4-epimerase | UDPglucose <-> UDPgalactose | cytosol | 5.1.3.2 | WP_006008486.1 or WP_006013308.1 or WP_006013373.1 | -
HPYRRx: Hydroxypyruvate reductase (NADH) | H+ + Hydroxypyruvate + Nicotinamide adenine dinucleotide - reduced -> (R)-Glycerate + Nicotinamide adenine dinucleotide | cytosol | 1.1.1.81 | WP_006009366.1 or WP_006013809.1 or WP_006014122.1 | -
HPYRRy: Hydroxypyruvate reductase (NADPH) | H+ + Hydroxypyruvate + Nicotinamide adenine dinucleotide phosphate - reduced -> (R)-Glycerate + Nicotinamide adenine dinucleotide phosphate | cytosol | 1.1.1.81 | WP_006014122.1 | -
INOSR: Ketoinositol reductase | Myo-Inositol + Nicotinamide adenine dinucleotide phosphate <-> H+ + Nicotinamide adenine dinucleotide phosphate - reduced + 2-Inosose | cytosol | - | WP_006013364.1 | -
LACZ: B-galactosidase | H2O + Lactose -> D-Galactose + D-Glucose | cytosol | 3.2.1.23 | WP_006008134.1 or WP_006015373.1 | -
LACZpp: B-galactosidase | H2O + Lactose -> D-Galactose + D-Glucose | periplasm | 3.2.1.23 | WP_006015373.1 | -
LCADi: Lactaldehyde dehydrogenase | H2O + L-Lactaldehyde + Nicotinamide adenine dinucleotide -> 2 H+ + L-Lactate + Nicotinamide adenine dinucleotide - reduced | cytosol | 1.2.1.22 | WP_006008541.1 or WP_006014133.1 | -
LCARS: Lacaldehyde reductase (S-propane-1,2-diol forming) | H+ + L-Lactaldehyde + Nicotinamide adenine dinucleotide - reduced <-> (S)-Propane-1,2-diol + Nicotinamide adenine dinucleotide | cytosol | 1.1.1.77 | WP_006011379.1 or WP_006011635.1 | -
MMM2: Methylmalonyl-CoA mutase | Succinyl-CoA -> (R)-Methylmalonyl-CoA | cytosol | 5.4.99.2 | WP_006009213.1 | -
MME: Methylmalonyl-CoA epimerase | (R)-Methylmalonyl-CoA <-> (S)-Methylmalonyl-CoA | cytosol | 5.1.99.1 | WP_006008542.1 or WP_006015736.1 | -
MMCD: Methylmalonyl-CoA decarboxylase | H+ + (S)-Methylmalonyl-CoA -> CO2 + Propanoyl-CoA | cytosol | 4.1.1.9 | - | -
PGLYCP: Phosphoglycolate phosphatase | 2-Phosphoglycolate + H2O -> Glycolate + Phosphate | cytosol | 3.1.3.18 | WP_006010059.1 or WP_006011472.1 | -
PMANM: Phosphomannomutase | D-Mannose 1-phosphate <-> D-Mannose 6-phosphate | cytosol | 5.4.2.8 | WP_006010244.1 | -
MAN6PI: Mannose-6-phosphate isomerase | D-Mannose 6-phosphate <-> D-Fructose 6-phosphate | cytosol | 5.3.1.8 | - | -
SUCR: Sucrose hydrolyzing enzyme | H2O + Sucrose -> D-Fructose + D-Glucose | cytosol | 3.2.1.48 | - | -
TRE6PH: Trehalose-6-phosphate hydrolase | H2O + Alpha,alpha'-Trehalose 6-phosphate -> D-Glucose 6-phosphate + D-Glucose | cytosol | 3.2.1.93 | WP_051288601.1 | -
TREHpp: Alpha,alpha-trehalase (periplasm) | H2O + Trehalose -> 2 D-Glucose | periplasm | 3.2.1.28 | - | -
URIH: Uridine hydrolase | H2O + Uridine -> D-Ribose + Uracil | cytosol | 3.2.2.3 | WP_006008936.1 or WP_006012718.1 | -
FORCT: Formyl-CoA Transferase | Formyl-CoA + Oxalate <-> Formate + Oxalyl-CoA | cytosol | 2.8.3.16 | WP_006015741.1 | -
OXCDC: Oxalyl-CoA decarboxylase | H+ + Oxalyl-CoA -> CO2 + Formyl-CoA | cytosol | 4.1.1.8 | - | -
GGGABADr: Gamma-glutamyl-gamma aminobutyric acid dehydrogenase | Gamma-glutamyl-gamma-butyraldehyde + H2O + Nicotinamide adenine dinucleotide phosphate <-> Gamma-glutamyl-gamma aminobutyric acid + 2 H+ + Nicotinamide adenine dinucleotide phosphate - reduced | cytosol | 1.2.1.- | WP_006008671.1 | -
GGGABAH: Gamma-glutamyl-gamma-aminobutyric acid hydrolase | Gamma-glutamyl-gamma aminobutyric acid + H2O -> 4-Aminobutanoate + L-Glutamate | cytosol | 3.5.1.94 | - | -
GGPTRCS: Gamma glutamyl putrescine synthase | ATP + L-Glutamate + Putrescine -> ADP + Gamma-glutamyl-putrescine + H+ + Phosphate | cytosol | 6.3.1.11 | WP_006008675.1 | -
GGPTRCO: Gamma glutamyl putrescine oxidase | Gamma-glutamyl-putrescine + H2O + O2 -> Gamma-glutamyl-gamma-butyraldehyde + Hydrogen peroxide + Ammonium | cytosol | - | WP_006010690.1 | -

Genes: WP_026843816.1, WP_006013828.1, WP_006011627.1, WP_006008936.1, WP_006012718.1, WP_006008143.1, WP_006009757.1, WP_006014078.1, WP_006011650.1, WP_006011907.1, WP_006008541.1, WP_006008671.1, WP_006011635.1, WP_006014094.1, WP_006014133.1, WP_006009627.1, WP_006012466.1, WP_006009162.1, WP_006010366.1, WP_006013243.1, WP_006008292.1, WP_006008858.1, WP_006010624.1, WP_006010650.1, WP_006011269.1, WP_006014659.1, WP_006014705.1, WP_026843559.1, WP_026843833.1, WP_081697516.1, WP_006015385.1, WP_026843704.1, WP_006009816.1, WP_006012137.1, WP_006015741.1, WP_006011199.1, WP_006008158.1, WP_026843603.1, WP_006010209.1, WP_006015389.1, WP_006010690.1, WP_006008675.1, WP_006008897.1, WP_006008623.1, WP_006014569.1, WP_006009366.1, WP_006013809.1, WP_006014122.1, WP_006013364.1, WP_006008134.1, WP_006015373.1, WP_006011379.1, WP_006008818.1, WP_006014724.1, WP_006014720.1, WP_006011675.1, WP_006012989.1, WP_006014714.1, WP_081585820.1, WP_006008542.1, WP_006015736.1, WP_006009213.1, WP_026843573.1, WP_006010059.1, WP_006011472.1, WP_006009410.1, WP_006012404.1, WP_006010244.1, WP_051288601.1, WP_006008486.1, WP_006013308.1, WP_006013373.1, WP_006015407.1